Organism: Raphanus sativus. Proteins placed by automatic annotation (unreviewed entries).

Sub-pathway: CoA from (R)-pantothenate
Step 1 of 5: pantothenate kinase (EC 2.7.1.33). Genes: LOC108842315 (A0A6J0ME06)
  (R)-pantothenate + ATP = (R)-4'-phosphopantothenate + ADP + H(+) [RHEA:16373]
  (R)-4'-phosphopantetheine sulfonate + H2O = (R)-pantetheine sulfonate + phosphate [RHEA:68336]
  (R)-4'-phosphopantothenate + H2O = (R)-pantothenate + phosphate [RHEA:68332]
  (R)-4'-phosphopantetheine + H2O = (R)-pantetheine + phosphate [RHEA:68328]

Pathway: coenzyme A biosynthesis (cofactor biosynthesis) in Raphanus sativus.
